AGORA2 Bifidobacterium ruminantium DSM 6489: Glyoxylate and dicarboxylate metabolism
Organism: Bifidobacterium ruminantium DSM 6489
4 reactions and 5 genes.

reaction | equation | compartment | EC | gene rule | PMID
GCALDL: Glycoaldehyde:CO2 ligase | CO2 + glycolaldehyde -> H+ + 3-hydroxypyruvate | cytosol | 4.1.1.40 | g.239970.CDS.605 or g.239970.CDS.347 | -
GLYCK2: Glycerate Kinase | ATP + D-glycerate -> D-Glycerate 2-phosphate + ADP + H+ | cytosol | 2.7.1.165, 2.7.1.31 | g.239970.CDS.575 | -
LCARS: lacaldehyde reductase (S-propane-1,2-diol forming) | H+ + (S)-lactaldehyde + NADH <-> (S)-propane-1,2-diol + NAD+ | cytosol | 1.1.1.77 | g.239970.CDS.1689 or g.239970.CDS.1689 | -
PGLYCP: Phosphoglycolate Phosphatase | 2-phosphonatoglycolate(3-) + H2O -> glycolate + phosphate | cytosol | 3.1.3.18 | g.239970.CDS.564 | -

Genes: g.239970.CDS.605, g.239970.CDS.347, g.239970.CDS.575, g.239970.CDS.1689, g.239970.CDS.564